A KEGG organism pathway
Organism: Rhodococcus erythropolis CCM2595 (Prokaryotes > Bacteria > Actinomycetota > Rhodococcus)
The steps and any description are KEGG's general ones. This genome's genes are matched to them by orthology.

Reaction sequence 1 (genes listed for only part of it)
1. D-Glucose 1-phosphate => UDP-glucose. UTP + D-Glucose 1-phosphate <=> Diphosphate + UDP-glucose (R00289, EC 2.7.7.9). Catalysed by UTP--glucose-1-phosphate uridylyltransferase: O5Y_06095, O5Y_20600.
2. UDP-glucose => Amylose. UDP-glucose + Amylose <=> UDP + Amylose (R00292, EC 2.4.1.11). Catalysed by glycogen synthase: O5Y_11105.
3. From the substrate of step 1: D-Glucose 1-phosphate => ADP-glucose. ATP + D-Glucose 1-phosphate <=> Diphosphate + ADP-glucose (R00948, EC 2.7.7.27). Catalysed by glucose-1-phosphate adenylyltransferase: glgC (O5Y_19440).
4. ADP-glucose => Amylose. Reaction R02421. No gene is listed for this step.
5. Amylose <=> Starch (R02110, EC 2.4.1.18). Catalysed by 1,4-alpha-glucan branching enzyme: O5Y_18025; 1,4-alpha-glucan branching enzyme: O5Y_11110.

Reaction sequence 2 (genes listed for only part of it)
1. D-Glucose 1-phosphate => ADP-glucose. Reaction R00948 (glgC), as in step 3 of reaction sequence 1.
2. ADP-glucose => Amylose. Reaction R02421. No gene is listed for this step.
3. Amylose => Starch. Reaction R02110 (O5Y_18025, O5Y_11110), as in step 5 of reaction sequence 1.
4. Starch => Maltodextrin. Starch + n H2O <=> (n+1) Maltodextrin (R11261, EC 3.2.1.68). Catalysed by isoamylase: O5Y_11060, O5Y_16030.
5. Maltodextrin <=> 1-alpha-D-[(1->4)-alpha-D-Glucosyl](n-1)-alpha-D-glucopyranoside (R01824, EC 5.4.99.15). Catalysed by (1->4)-alpha-D-glucan 1-alpha-D-glucosylmutase: O5Y_16035.
6. 1-alpha-D-[(1->4)-alpha-D-Glucosyl](n-1)-alpha-D-glucopyranoside => alpha,alpha-Trehalose. 1-alpha-D-[(1->4)-alpha-D-Glucosyl](n-1)-alpha-D-glucopyranoside + H2O <=> alpha,alpha-Trehalose + Maltodextrin (R11256, EC 3.2.1.141). Catalysed by maltooligosyltrehalose trehalohydrolase: O5Y_16125.

Reaction sequence 3
1. Starch => D-Glucose 1-phosphate. Starch + Orthophosphate <=> Amylose + D-Glucose 1-phosphate (R02111, EC 2.4.1.1). Catalysed by glycogen phosphorylase: O5Y_18015.
2. D-Glucose 1-phosphate <=> D-Glucose 6-phosphate (R08639, EC 5.4.2.2). Catalysed by phosphoglucomutase: O5Y_10880.

Further reactions
  D-Glucose => D-Glucose 6-phosphate. ATP + D-Glucose <=> ADP + D-Glucose 6-phosphate (R00299, EC 2.7.1.2). Catalysed by glucokinase: O5Y_04235, O5Y_05000, O5Y_16405.
  alpha,alpha-Trehalose => D-Glucose. alpha,alpha-Trehalose + H2O <=> 2 D-Glucose (R00010, EC 3.2.1.28). Catalysed by alpha,alpha-trehalase: O5Y_17335.
  D-Glucose 6-phosphate <=> D-Fructose 6-phosphate (R00771, EC 5.3.1.9). Catalysed by glucose-6-phosphate isomerase: pgi (O5Y_20830).
  UDP-glucose + D-Glucose 6-phosphate => alpha,alpha'-Trehalose 6-phosphate. UDP-glucose + alpha-D-Glucose 6-phosphate <=> UDP + alpha,alpha'-Trehalose 6-phosphate (R02737, EC 2.4.1.15). Catalysed by trehalose 6-phosphate synthase: O5Y_04335, O5Y_05995.
  alpha,alpha'-Trehalose 6-phosphate => alpha,alpha-Trehalose. alpha,alpha'-Trehalose 6-phosphate + H2O <=> alpha,alpha-Trehalose + Orthophosphate (R02778, EC 3.1.3.12). Catalysed by trehalose 6-phosphate phosphatase: O5Y_13420.
  alpha,alpha-Trehalose => alpha,alpha'-Trehalose 6-phosphate. alpha,alpha-Trehalose + Protein N(pi)-phospho-L-histidine <=> alpha,alpha'-Trehalose 6-phosphate + Protein histidine (R02780, EC 2.7.1.201). Catalysed by sugar PTS system EIIA component: O5Y_18410.
  D-Glucose 1-phosphate + ADP-glucose => alpha-Maltose 1-phosphate. ADP-glucose + D-Glucose 1-phosphate <=> ADP + alpha-Maltose 1-phosphate (R11530, EC 2.4.1.342). Catalysed by alpha-maltose-1-phosphate synthase: O5Y_19445.
  alpha-Maltose 1-phosphate => Amylose. alpha-Maltose 1-phosphate + Amylose(n) <=> Orthophosphate + Amylose(n+2) (R09994, EC 2.4.99.16). Catalysed by starch synthase (maltosyl-transferring): O5Y_18020.
  Cellobiose => D-Glucose. Cellobiose + H2O <=> 2 D-Glucose (R00306, EC 3.2.1.21). Catalysed by beta-glucosidase: O5Y_17595; beta-glucosidase: O5Y_13185, O5Y_15770.
  Cellodextrin => Cellobiose + D-Glucose. Cellodextrin + (n-2) H2O <=> (n-2) D-Glucose + Cellobiose (R02887, EC 3.2.1.21). Catalysed by beta-glucosidase: O5Y_17595; beta-glucosidase: O5Y_13185, O5Y_15770.
  Maltose => D-Glucose. Maltose + H2O <=> 2 D-Glucose (R00028, EC 3.2.1.20). Catalysed by alpha-glucosidase: O5Y_17695.
  Maltose => Maltose 6'-phosphate. Protein N(pi)-phospho-L-histidine + Maltose <=> Protein histidine + Maltose 6'-phosphate (R04111, EC 2.7.1.208). Catalysed by sugar PTS system EIIA component: O5Y_18410.
  Sucrose => D-Glucose + D-Fructose. Sucrose + H2O <=> D-Fructose + D-Glucose (R00801, EC 3.2.1.20). Catalysed by alpha-glucosidase: O5Y_17695.
  D-Fructose => D-Fructose 6-phosphate. ATP + D-Fructose <=> ADP + D-Fructose 6-phosphate (R00760, EC 2.7.1.4). Catalysed by fructokinase: O5Y_16940.
  beta-D-Glucoside => D-Glucose. beta-D-Glucoside + H2O <=> D-Glucose + ROH (R03527, EC 3.2.1.21). Catalysed by beta-glucosidase: O5Y_17595; beta-glucosidase: O5Y_13185, O5Y_15770.

Compounds on the reference map, across all species
UDP-glucose; D-Glucose; D-Fructose 6-phosphate; Sucrose; D-Glucose 6-phosphate; D-Fructose; D-Glucose 1-phosphate; Cellobiose; Maltose; Isomaltose; Starch; Dextran; GDP-glucose; ADP-glucose; CDP-glucose; beta-D-Glucose 1-phosphate; alpha,alpha'-Trehalose 6-phosphate; Amylose; Dextrin; Cellulose; beta-D-Glucoside; 1,3-beta-D-Glucan; Cyclomaltodextrin; alpha,alpha-Trehalose; alpha-D-Glucose 1,6-bisphosphate; Levanbiose; Cellodextrin; Maltodextrin; Sucrose 6'-phosphate; Maltose 6'-phosphate; (2,1-beta-D-Fructosyl)n; 6-Phospho-beta-D-glucosyl-(1,4)-D-glucose; 3-Ketosucrose; Levan; 1-alpha-D-[(1->4)-alpha-D-Glucosyl](n-1)-alpha-D-glucopyranoside; Sucrose 6-phosphate; alpha-Maltose 1-phosphate

The pathway described above: Starch and sucrose metabolism - Rhodococcus erythropolis CCM2595
KEGG pathway rey00500
Class: Metabolism > Carbohydrate metabolism

Modules complete in this genome
  Glycogen biosynthesis, glucose-1P => glycogen/starch (M00854)

Related pathways
  Glycolysis / Gluconeogenesis; Mycolic acid biosynthesis; Amino sugar and nucleotide sugar metabolism
